EMBL GEMs Anabaena cylindrica PCC 7122: Threonine and Lysine Metabolism
Organism: Anabaena cylindrica PCC 7122
10 reactions and 14 genes.
The model file names no subsystems; reactions are grouped by the subsystem or pathway that their identifiers have in BiGG, VMH, KEGG or MetaCyc, so a group may be only a fragment of its pathway.

reaction | equation | compartment | EC | gene rule | PMID
ASPK: Aspartate kinase | L-Aspartate + ATP ⇌ 4-Phospho-L-aspartate + ADP | cytosol | 2.7.2.4 | WP_015215176.1 | -
ATHRDHr: L-allo-threonine dehydrogenase | L-Allo-threonine + NADP+ ⇌ L-2-Amino-3-oxobutanoate + H+ + NADPH | cytosol | 1.1.1.381 | WP_042465063.1 or WP_042465771.1 | -
DAPE: Diaminopimelate epimerase | LL-2,6-Diaminoheptanedioate ⇌ Meso-2,6-Diaminoheptanedioate | cytosol | 5.1.1.7 | WP_015213345.1 | -
DAPDC: Diaminopimelate decarboxylase | Meso-2,6-Diaminoheptanedioate + H+ → CO2 + L-Lysine | cytosol | 4.1.1.20 | WP_015214043.1 or WP_015216288.1 | -
LYSDC: Lysine decarboxylase | H+ + L-Lysine → 1,5-Diaminopentane + CO2 | cytosol | 4.1.1.18 | WP_015212884.1 | -
DHDPS: Dihydrodipicolinate synthase | L-Aspartate 4-semialdehyde + Pyruvate → 2,3-Dihydrodipicolinate + H+ + 2 H2O | cytosol | - | WP_015217499.1 | -
DHDPRy: Dihydrodipicolinate reductase (NADPH) | 2,3-Dihydrodipicolinate + H+ + NADPH → NADP+ + 2,3,4,5-Tetrahydrodipicolinate | cytosol | 1.3.1.26 | WP_015212853.1 | -
HSK: Homoserine kinase | ATP + L-Homoserine → ADP + H+ + O-Phospho-L-homoserine | cytosol | 2.7.1.39 | WP_015216019.1 | -
THRS: Threonine synthase | H2O + O-Phospho-L-homoserine → Phosphate + L-Threonine | cytosol | 4.2.3.1 | WP_015214347.1 or WP_015217289.1 | -
SDPTA: Succinyldiaminopimelate transaminase | 2-Oxoglutarate + N-Succinyl-LL-2,6-diaminoheptanedioate ⇌ L-Glutamate + N-Succinyl-2-L-amino-6-oxoheptanedioate | cytosol | 2.6.1.17 | WP_015213707.1 or WP_015217005.1 | -